Organism: Oryza brachyantha
Source: MapMan bin assignment (PLAZA 5.0)

Large ribosomal subunit proteome (24):
- LOC102700783 (50S ribosomal protein L4, chloroplastic)
- LOC102701245 (50S ribosomal protein L10, chloroplastic-like)
- LOC102704494 (50S ribosomal protein L19-1, chloroplastic)
- LOC102704671 (50S ribosomal protein L3, chloroplastic)
- LOC102705418 (50S ribosomal protein L17, chloroplastic)
- LOC102706284 (50S ribosomal protein L28, chloroplastic)
- LOC102709534 (50S ribosomal protein L29, chloroplastic)
- LOC102709693 (50S ribosomal protein L27, chloroplastic)
- LOC102714260 (50S ribosomal protein L21, chloroplastic)
- LOC102715623 (50S ribosomal protein L34, chloroplastic)
- LOC102719283 (50S ribosomal protein L18, chloroplastic)
- LOC102720123 (50S ribosomal protein L11)
- LOC102720748 (50S ribosomal protein L31)
- OB01G21410
- OB01G34680
- OB01G39780
- OB02G44570
- OB03G11920
- OB03G18970
- OB03G27260
- OB05G22910
- OB05G33730
- OB06G10620
- OB06G30420

Small ribosomal subunit proteome (13):
- LOC102699329 (30S ribosomal protein S21, chloroplastic-like)
- LOC102699655 (30S ribosomal protein S21, chloroplastic-like)
- LOC102705236 (30S ribosomal protein S13, chloroplastic)
- LOC102705858 (30S ribosomal protein S20, chloroplastic)
- LOC102706175 (30S ribosomal protein S1, chloroplastic)
- LOC102708509 (30S ribosomal protein S6 alpha, chloroplastic)
- LOC102711682 (30S ribosomal protein S5)
- LOC102715757 (30S ribosomal protein S31, chloroplastic)
- LOC102721671 (30S ribosomal protein 2, chloroplastic)
- OB01G28650
- OB03G17260
- OB04G22310
- OB08G12290

Proteins (7):
LOC102716689, LOC102701174, OB04G17400, OB03G38920, LOC102705820, LOC102707937, OB06G12260

MapMan bin: Protein biosynthesis > organelle machinery > plastidial ribosome
Identifier: 17.7.2
Parent bin: Protein biosynthesis > organelle machinery
Child terms with annotated genes: Protein biosynthesis > organelle machinery > plastidial ribosome > large ribosomal subunit proteome (24); Protein biosynthesis > organelle machinery > plastidial ribosome > small ribosomal subunit proteome (13); Protein biosynthesis > organelle machinery > plastidial ribosome > plastidial ribosome-associated proteins (7)
